A KEGG organism pathway
Organism: Salinicola sp. JS01 (Prokaryotes > Bacteria > other Gammaproteobacteria > Salinicola)
Projected from a reference pathway through KEGG orthologs, so not all of it need apply to this organism.

Reaction sequence 1 (genes listed for only part of it)
(1) Hydroxyproline <=> cis-4-Hydroxy-D-proline (R03296, EC 5.1.1.8). Catalysed by 4-hydroxyproline epimerase: QO259_19400.
(2) cis-4-Hydroxy-D-proline => 1-Pyrroline-4-hydroxy-2-carboxylate. Reaction R11428. No gene is listed for this step.
(3) 1-Pyrroline-4-hydroxy-2-carboxylate => 2,5-Dioxopentanoate. 1-Pyrroline-4-hydroxy-2-carboxylate + H2O <=> 2,5-Dioxopentanoate + Ammonia (R02280, EC 3.5.4.22). Catalysed by 1-pyrroline-4-hydroxy-2-carboxylate deaminase: QO259_19395.
(4) 2,5-Dioxopentanoate => 2-Oxoglutarate. 2,5-Dioxopentanoate + NADP+ + H2O <=> 2-Oxoglutarate + NADPH + H+ (R00264, EC 1.2.1.26). Catalysed by 2,5-dioxopentanoate dehydrogenase: QO259_16640.

Further reactions
  L-Arginine <=> D-Arginine (R00567, EC 5.1.1.10). Catalysed by amino-acid racemase: QO259_17020.
  L-Alanine <=> D-Alanine (R00401, EC 5.1.1.1). Catalysed by alanine racemase: alr (QO259_03685).
  D-Alanine => D-Alanyl-D-alanine. ATP + 2 D-Alanine <=> ADP + Orthophosphate + D-Alanyl-D-alanine (R01150, EC 6.3.2.4). Catalysed by D-alanine-D-alanine ligase: ddlA (QO259_19075).
  L-Glutamine <=> D-Glutamine (R00579, EC 5.1.1.10). Catalysed by amino-acid racemase: QO259_17020.
  D-Glutamine => D-Glutamate. D-Glutamine + H2O <=> D-Glutamate + Ammonia (R01579, EC 3.5.1.2). Catalysed by glutaminase: glsB (QO259_14795).
  D-Glutamate => UDP-N-acetylmuramoyl-L-alanyl-D-glutamate. ATP + UDP-N-acetylmuramoyl-L-alanine + D-Glutamate <=> ADP + Orthophosphate + UDP-N-acetylmuramoyl-L-alanyl-D-glutamate (R02783, EC 6.3.2.9). Catalysed by UDP-N-acetylmuramoylalanine--D-glutamate ligase: murD (QO259_06260).
  N-Acetyl-D-glutamate <=> N-Acetyl-L-glutamate (R13097, EC 5.1.1.25). Catalysed by L-Ala-D/L-Glu epimerase / N-acetyl-D-glutamate racemase: QO259_09685.
  L-Glutamate <=> D-Glutamate (R00260, EC 5.1.1.3). Catalysed by glutamate racemase: murI (QO259_11380), QO259_12665.
  L-Serine <=> D-Serine (R00589, EC 5.1.1.10). Catalysed by amino-acid racemase: QO259_17020.
  L-Ornithine <=> D-Ornithine (R00672, EC 5.1.1.10). Catalysed by amino-acid racemase: QO259_17020.
  L-Cysteine <=> D-Cysteine (R00903, EC 5.1.1.10). Catalysed by amino-acid racemase: QO259_17020.
  LL-2,6-Diaminoheptanedioate <=> meso-2,6-Diaminoheptanedioate (R02735, EC 5.1.1.7). Catalysed by diaminopimelate epimerase: dapF (QO259_19865).
  meso-2,6-Diaminoheptanedioate => L-Lysine. meso-2,6-Diaminoheptanedioate <=> L-Lysine + CO2 (R00451, EC 4.1.1.20). Catalysed by diaminopimelate decarboxylase: lysA (QO259_19870).
  L-Lysine <=> D-Lysine (R00460, EC 5.1.1.10). Catalysed by amino-acid racemase: QO259_17020.

This pathway is D-Amino acid metabolism - Salinicola sp. JS01.
KEGG pathway sajs00470
Class: Metabolism > Metabolism of other amino acids
